Glycerophospholipid metabolism in Vibrio aerogenes CECT 7868

Class: Membrane lipid metabolism. Proteins placed by automatic annotation (unreviewed entries).

Member: glycerol-3-phosphate dehydrogenase [NAD(P)(+)] (EC 1.1.1.94); glycerol-3-phosphate dehydrogenase (NAD(+)) (EC 1.1.1.8). Genes: gpsA (VA7868_00038, A0A1M5U8U3)
  sn-glycerol 3-phosphate + NAD(+) = dihydroxyacetone phosphate + NADH + H(+) [RHEA:11092]
  sn-glycerol 3-phosphate + NADP(+) = dihydroxyacetone phosphate + NADPH + H(+) [RHEA:11096]
